# Sulfur relay system - Eshraghiella crossota
KEGG pathway bcro04122
Organism: Eshraghiella crossota (Prokaryotes > Bacteria > Clostridia > Eshraghiella)
The steps and any description are KEGG's general ones. This genome's genes are matched to them by orthology.
Class: Genetic Information Processing > Folding, sorting and degradation

Ubiquitin and ubiquitin-like proteins (Ubls) are signalling messengers that control many cellular functions, such as cell proliferation, apoptosis, and DNA repair. It is suggested that Ub-protein modification evolved from prokaryotic sulfurtransfer systems. Molybdenum cofactor (Moco) and thiamin are sulfur-containing cofactors whose biosynthesis includes a key sulfur transfer step that uses unique sulfur carrier proteins, MoaD and ThiS. Ubiquitin, MoaD, and ThiS are all structurally related proteins whose C-termini are activated through adenylation by homologous E1-like enzymes. s2T biosynthesis may share similar chemistry with Moco and thiamin synthesis. In Saccharomyces cerevisiae, Urm1 and Uba4 function as part of a ubl protein conjugation system, though they have sequence homology to bacterial sulfur-transfer enzymes and the ability to function in sulfur transfer.

Interactions and regulation (reference wiring, genes placed by orthology)
- nifS/NQ527_05830 [iscS]/NQ527_06055 [iscS] activates thiI.

Genes
- NQ527_05830: cysteine desulfurase [K04487; EC 2.8.1.7]
- NQ527_06055: cysteine desulfurase [K04487; EC 2.8.1.7]
- nifS (NQ527_10420): cysteine desulfurase NifS [K04487; EC 2.8.1.7]
- mnmA (NQ527_10410): tRNA 2-thiouridine(34) synthase MnmA [K00566; EC 2.8.1.13]
- thiI (NQ527_05835): tRNA 4-thiouridine(8) synthase ThiI [K03151; EC 2.8.1.4]
